Coenzyme metabolism > iron-sulfur cluster assembly machinery > cytosolic CIA system > transfer phase > assembly factor (CIA1)
Spirodela polyrhiza, MapMan bin assignment (MapMan store resource 545)

Identifier: 7.11.3.2.1
Parent bin: Coenzyme metabolism > iron-sulfur cluster assembly machinery > cytosolic CIA system > transfer phase

Genes assigned to this bin (1):
- spipo7g0035400
